One subsystem of Lelliottia_amnigena_S34_bc34_testmultiplegenomes (TheMEMOLab/SalmonMicrobialGenomeAtlas_SMGA), a genome-scale metabolic model of Lelliottia amnigena: 4 reactions and 5 genes.

1. Propinol Adenylate:Coa Ligase (AMP-Forming) Ec:6.2.1.17 Ec:6.2.1.1
   Propinol adenylate + Coenzyme A <-> AMP + proton + Propanoyl-CoA  (cytosol)
   Genes: Lelliottia_amnigena_S34_bc34__testmultiplegenomes.RAST.CDS.5193 or Lelliottia_amnigena_S34_bc34__testmultiplegenomes.RAST.CDS.5192

2. ATP:(R)-Glycerate 3-Phosphotransferase Ec:2.7.1.31
   ATP + D-glycerate -> 3-Phospho-D-glycerate + ADP + proton  (cytosol)
   Genes: Lelliottia_amnigena_S34_bc34__testmultiplegenomes.RAST.CDS.3582 or Lelliottia_amnigena_S34_bc34__testmultiplegenomes.RAST.CDS.3583

3. Isocitrate:NADP+ Oxidoreductase (Decarboxylating) Ec:1.1.1.42
   Isocitrate + Nicotinamide adenine dinucleotide phosphate <-> oxalatosuccinate(3-) + proton + Nicotinamide adenine dinucleotide phosphate - reduced  (cytosol)
   Genes: Lelliottia_amnigena_S34_bc34__testmultiplegenomes.RAST.CDS.882

4. Oxalosuccinate:NADP+ Oxidoreductase (Decarboxylating) Ec:1.1.1.42
   oxalatosuccinate(3-) + proton -> 2-Oxoglutarate + Carbon dioxide  (cytosol)
   Genes: Lelliottia_amnigena_S34_bc34__testmultiplegenomes.RAST.CDS.882

Genes: Lelliottia_amnigena_S34_bc34__testmultiplegenomes.RAST.CDS.882, Lelliottia_amnigena_S34_bc34__testmultiplegenomes.RAST.CDS.5193, Lelliottia_amnigena_S34_bc34__testmultiplegenomes.RAST.CDS.5192, Lelliottia_amnigena_S34_bc34__testmultiplegenomes.RAST.CDS.3582, Lelliottia_amnigena_S34_bc34__testmultiplegenomes.RAST.CDS.3583

Subsystem: Unassigned